S-adenosyl-L-methionine biosynthesis in Oceaniradius stylonematis

Class: Amino-acid biosynthesis. Proteins placed by automatic annotation (unreviewed entries).

Other members. Genes: DEM25_000665 (A0A3A8AT01)
